# Base excision repair - Planctellipticum variicoloris
KEGG pathway pvar03410
Organism: Planctellipticum variicoloris (Prokaryotes > Bacteria > Planctomycetota > Planctellipticum)
Projected from a reference pathway through KEGG orthologs, so not all of it need apply to this organism.
Class: Genetic Information Processing > Replication and repair

[Genes]
  nth (SH412_002100): endonuclease III [K10773; EC 3.2.2.-, 4.2.99.18]
  mutY (SH412_004668): A/G-specific adenine glycosylase [K03575; EC 3.2.2.31]
  mutM (SH412_004432): bifunctional DNA-formamidopyrimidine glycosylase/DNA-(apurinic or apyrimidinic site) lyase [K10563; EC 3.2.2.23, 4.2.99.18]
  SH412_003816: DNA-3-methyladenine glycosylase 2 family protein [K01247; EC 3.2.2.21]
  SH412_000084: uracil-DNA glycosylase [K21929; EC 3.2.2.27]
  SH412_004539: uracil-DNA glycosylase [K21929; EC 3.2.2.27]
  SH412_004268: deoxyribonuclease IV [K01151; EC 3.1.21.2]
  polA (SH412_003901): DNA polymerase I [K02335; EC 2.7.7.7]
  recJ (SH412_004758): single-stranded-DNA-specific exonuclease RecJ [K07462; EC 3.1.-.-]
  ligA (SH412_000631): NAD-dependent DNA ligase LigA [K01972; EC 6.5.1.2]
